Fatty acid biosynthesis - Borreliella mayonii
KEGG pathway bmay00061
Organism: Borreliella mayonii (Prokaryotes > Bacteria > Spirochaetota > Borreliella)
Derived from the reference map by orthology, which does not show that the pathway is active here.
Class: Metabolism > Lipid metabolism

Reactions:
* Hexadecanoic acid => Palmitoyl-CoA. ATP + Hexadecanoic acid + CoA <=> AMP + Palmitoyl-CoA + Diphosphate (R01280, EC 6.2.1.3). Catalysed by long-chain-fatty-acid---CoA ligase: A7X70_00680, A7X70_02960.
* Long-chain fatty acid => Long-chain acyl-CoA. ATP + Long-chain fatty acid + CoA <=> AMP + Diphosphate + Long-chain acyl-CoA (R00390, EC 6.2.1.3). Catalysed by long-chain-fatty-acid---CoA ligase: A7X70_00680, A7X70_02960.

Other genes on the map:
* A7X70_03540: acyl carrier protein [K02078]

Modules complete in this genome:
* beta-Oxidation, acyl-CoA synthesis (M00086)
